Clusters of the STRING functional association network
Organism: Enterococcus gallinarum
Each line gives the genes, then the name.

radA, AMG49185.1, cysE, cysS, mrnC, AMG49189.1, AMG49190.1, AMG49191.1, AMG51428.1, AMG49192.1, AMG49193.1 -> Mixed, incl. UDP-N-acetylglucosamine metabolic process, and TRAM domain
cysE, cysS, mrnC, AMG49189.1, AMG49190.1 -> Mixed, incl. Ribonuclease III family, and O-acetyltransferase activity
AMG48767.1, AMG48768.1, AMG48769.1, AMG48772.1, obgE, AMG50644.1, rnz, AMG50646.1, AMG50647.1, recJ -> Mixed, incl. N-alpha-acetyltransferase 80, and CYTH-like domain superfamily
AMG50644.1, rnz, AMG50646.1, AMG50647.1, recJ -> Mixed, incl. tRNA 3-trailer cleavage, and Steroid metabolic process
AMG49144.1, ychF, AMG49146.1, AMG49147.1, AMG49148.1, rsmG, AMG49150.1, AMG49151.1, AMG49152.1, AMG49153.1, mnmG, mnmE, AMG49159.1 -> Mixed, incl. GTP binding domain, and ParB/Sulfiredoxin
AMG49144.1, ychF, AMG49146.1, AMG49147.1, AMG49148.1 -> Mixed, incl. ParB/Sulfiredoxin, and OBG-type guanine nucleotide-binding (G) domain
AL523_03040, AMG48838.1, AMG48839.1, dtd, AMG48847.1, AMG48848.1, AMG48849.1, prmA, AMG48851.1, AMG48852.1, AMG48853.1 -> Mostly uncharacterized, incl. RelA/SpoT, and MgsA AAA+ ATPase C terminal
AMG48848.1, AMG48849.1, prmA, AMG48851.1, AMG48852.1 -> Mixed, incl. Alkylbase DNA N-glycosylase activity, and Deoxyribose-phosphate aldolase activity
add, AMG48464.1, AMG48733.1, udk, upp, tdk, AMG49183.1, AMG49393.1, AMG49394.1, deoA, AMG49397.1, AMG49398.1, AMG49399.1, AMG49400.1, AMG49401.1, deoB, AMG49403.1, deoD, AL523_08610, AMG49826.1, AMG49827.1, AL523_08950, AMG49912.1, AMG51465.1, AMG50218.1, AMG50219.1, thyA, AMG50221.1, AMG50222.1, tmk, nrdG, AMG50333.1, AMG50483.1, AMG50755.1, AMG50987.1, AMG51328.1, AMG51329.1, AMG51331.1, AMG51332.1 -> Mixed, incl. Pyrimidine metabolism, and ABC transporter, permease
add, AMG48733.1, udk, upp, AMG49393.1, AMG49394.1, deoA, AMG49397.1, AMG49398.1, AMG49399.1, AMG49400.1, AMG49401.1, deoB, AMG49403.1, deoD, AMG50987.1, AMG51328.1, AMG51329.1, AMG51331.1, AMG51332.1 -> Mixed, incl. Pyrimidine metabolism, and ABC transporter, permease
add, AMG48733.1, udk, upp, deoA, AMG49397.1, AMG49398.1, AMG49399.1, AMG49400.1, AMG49401.1, deoB, AMG49403.1, deoD, AMG50987.1 -> Mixed, incl. Pyrimidine nucleoside metabolic process, and UMP salvage
deoA, AMG49397.1, deoB, AMG49403.1, deoD, AMG50987.1 -> Pyrimidine nucleoside metabolic process, and Purine-nucleoside phosphorylase activity
AMG48464.1, tdk, AMG49183.1, AL523_08610, AMG49826.1, AMG49827.1, AL523_08950, AMG49912.1, AMG51465.1, AMG50218.1, AMG50219.1, thyA, AMG50221.1, AMG50222.1, tmk, nrdG, AMG50333.1, AMG50483.1, AMG50755.1 -> Mixed, incl. Pyrimidine metabolism, and MazG-like family
AMG48464.1, tdk, AMG49183.1, AL523_08610, AMG49826.1, AMG49827.1, AL523_08950, tmk, nrdG, AMG50333.1, AMG50483.1 -> Mixed, incl. Oxidoreductase activity, acting on CH or CH2 groups, disulfide as acceptor, and Pyrimidine deoxyribonucleoside triphosphate metabolic process
AMG48464.1, AL523_08610, AMG49826.1, AMG49827.1, AL523_08950 -> Ribonucleoside-diphosphate reductase complex, and Disulfide oxidoreductase activity
rplW, rplX, rplR, rpmD, rplJ -> Mixed, incl. Large ribosomal subunit rRNA binding, and KOW (Kyprides, Ouzounis, Woese) motif.
AMG51465.1, AMG50218.1, AMG50219.1, thyA, AMG50222.1 -> Mixed, incl. Cation/H+ exchanger, and dTTP metabolic process
murA, murB, murA-2, AMG48758.1, murF, ddl, AMG48879.1, murE, AMG48900.1, AMG49960.1, mraZ, rsmH, ftsL, AMG49964.1, mraY, murD, murG, divIB, ftsA, ftsZ, AMG49971.1, sepF, AMG49973.1, AMG49974.1, AMG49975.1, AMG50164.1, AMG50217.1, AMG51475.1, AMG50477.1, AMG50540.1, AMG50541.1, AMG50542.1, AMG50543.1, AMG50544.1, AMG50545.1, AMG50546.1, murC, AMG50821.1, AMG50822.1, coaD, AL523_14220, AMG50825.1, AMG50827.1, AMG50828.1, AMG50991.1 -> Mixed, incl. Cell division, and Carboxypeptidase activity
murA, murB, murA-2, AMG48758.1, murF, ddl, AMG48879.1, murE, AMG48900.1, AMG49960.1, mraZ, rsmH, ftsL, AMG49964.1, mraY, murD, murG, divIB, ftsA, ftsZ, AMG49971.1, sepF, AMG49973.1, AMG49974.1, AMG49975.1, AMG50164.1, AMG50217.1, AMG51475.1, AMG50477.1, AMG50540.1, AMG50541.1, AMG50542.1, AMG50543.1, AMG50544.1, AMG50545.1, AMG50546.1, murC, AMG50991.1 -> Mixed, incl. Peptidoglycan biosynthesis, and Reproduction
murA, murB, murA-2, AMG48758.1, murF, ddl, AMG48879.1, murE, AMG48900.1, AMG49960.1, mraZ, rsmH, ftsL, AMG49964.1, mraY, murD, murG, divIB, ftsA, ftsZ, AMG49971.1, sepF, AMG49973.1, AMG49974.1, AMG49975.1, AMG50164.1, AMG50217.1, AMG51475.1, AMG50477.1, murC, AMG50991.1 -> Peptidoglycan biosynthesis, and Reproduction
AMG49960.1, mraZ, rsmH, ftsL, mraY, murD, murG, ftsA, ftsZ, AMG49971.1, sepF, AMG49973.1, AMG49974.1, AMG49975.1 -> Mixed, incl. Reproduction, and Peptidoglycan synthesis
ftsA, ftsZ, sepF, AMG49973.1, AMG49974.1 -> Reproduction, and Thylakoid
mraZ, rsmH, ftsL, mraY, murD, murG -> Peptidoglycan synthesis, and rRNA (cytosine) methyltransferase activity
murA, murB, murA-2, AMG48758.1, murF, ddl, AMG48879.1, murE, AMG49964.1, AMG50164.1, AMG50217.1, AMG51475.1, AMG50477.1, murC, AMG50991.1 -> Peptidoglycan biosynthesis
murA, murB, murA-2, murE, murC -> UDP-N-acetylgalactosamine metabolic process, and Mur ligase, C-terminal
AMG48879.1, AMG49964.1, AMG50217.1, AMG50477.1, AMG50991.1 -> Penicillin binding
AMG50540.1, AMG50541.1, AMG50542.1, AMG50543.1, AMG50544.1, AMG50545.1, AMG50546.1 -> Mixed, incl. Cell cycle protein, and Cell wall assembly
AMG50821.1, AMG50822.1, coaD, AL523_14220, AMG50825.1, AMG50827.1, AMG50828.1 -> Mixed, incl. PDZ domain, and Coenzyme A biosynthesis
AMG48590.1, AMG48881.1, AMG49130.1, AMG49248.1, AMG49283.1, AMG49487.1, AMG49914.1, AMG49926.1, ftsE, AMG49958.1, AMG50654.1, AMG50939.1, AMG51135.1, AL523_16165 -> Mixed, incl. Peptidase M23, and NlpC/P60 family
AMG48590.1, AMG48881.1, AMG49130.1, AMG49914.1, AMG50654.1, AL523_16165 -> NlpC/P60 family, and N-acetylmuramoyl-L-alanine amidase
AMG48887.1, AMG48888.1, AMG48889.1, AMG48890.1, uppP, AMG50489.1 -> Mixed, incl. Cytolysis, and Radical SAM, alpha/beta horseshoe
prsA, AMG48861.1, AMG51409.1, AMG48862.1, AMG48863.1, AMG48864.1, AMG48865.1, AMG48866.1, AMG48867.1, trmB, AMG48869.1, AMG48870.1, AMG48871.1, AMG48872.1, AMG48873.1, AMG48874.1, prsA-2, AMG49070.1, AMG49071.1, def, ezrA, AMG49947.1, AMG49948.1, AMG50113.1, AMG50114.1, AMG50115.1, AMG50261.1, spxA, mecA, AMG50276.1, pepF, AMG50278.1, AMG50279.1, AMG50280.1, nadK, AMG50282.1, mgtE, AMG50427.1, AMG50428.1, typA, AMG50482.1, AMG50484.1, dat, recU, AMG51488.1, gpsB, AMG50940.1, recX, AMG50978.1, AMG51119.1, AMG51120.1, AMG51121.1, AMG51122.1, AMG51498.1, AMG51123.1, AMG51342.1, AMG51343.1, pepA, AMG51345.1 -> Mixed, incl. Establishment of competence for transformation, and Foldase protein PrsA
prsA, AMG48861.1, def, ezrA, AMG50113.1, AMG50114.1, AMG50115.1, AMG50261.1, spxA, mecA, AMG50276.1, pepF, AMG50278.1, AMG50279.1, AMG50280.1, nadK, AMG50282.1, mgtE, AMG50427.1, AMG50428.1, typA, recU, AMG51488.1, gpsB, AMG50940.1, recX, AMG50978.1, AMG51342.1, AMG51343.1, pepA, AMG51345.1 -> Mostly uncharacterized, incl. Regulation of response to stimulus, and Protein-containing complex assembly
prsA, AMG48861.1, def, ezrA, AMG50113.1, AMG50114.1, AMG50115.1, spxA, mecA, AMG50276.1, pepF, AMG50278.1, AMG50279.1, AMG50280.1, nadK, AMG50282.1, mgtE, recU, AMG51488.1, gpsB, AMG50940.1, recX, AMG50978.1 -> Mostly uncharacterized, incl. Regulation of response to stimulus, and Thioredoxin-like superfamily
prsA, AMG48861.1, def, ezrA, spxA, mecA, AMG50276.1, pepF, AMG50278.1, recU, AMG51488.1, gpsB, AMG50940.1, recX, AMG50978.1 -> Mixed, incl. Regulation of response to stimulus, and Thioredoxin-like superfamily
prsA, AMG48861.1, ezrA, recU, AMG51488.1, gpsB -> Mixed, incl. Cytoskeleton, and DivIVA domain
spxA, mecA, AMG50276.1, pepF, AMG50278.1 -> Mixed, incl. Oligopeptidase F, and Regulation of response to stimulus
rpsI_2, rpsF, rpsR, rpsG, rpsP -> Structural constituent of ribosome
AMG50279.1, AMG50280.1, nadK, AMG50282.1, mgtE -> Mixed, incl. RelA/SpoT, and Magnesium ion transport
AMG51409.1, AMG48862.1, AMG48863.1, AMG48864.1, AMG48865.1, AMG48866.1, AMG48867.1, trmB, AMG48869.1, AMG48870.1, AMG48871.1, AMG48872.1, AMG48873.1, AMG48874.1, prsA-2, AMG49070.1, AMG49071.1, AMG49947.1, AMG49948.1, AMG50482.1, AMG50484.1, dat, AMG51119.1, AMG51120.1, AMG51121.1, AMG51122.1, AMG51498.1, AMG51123.1 -> Mixed, incl. Establishment of competence for transformation, and Type IV leader peptidase family
